Carbohydrate-active enzymes of one genome, by CAZy family (locus or protein name [GenBank protein]).
Glycoside Hydrolases (GH) in 32 proteins; GlycosylTransferases (GT) in 47 proteins; Carbohydrate Esterases (CE) in 7 proteins; Carbohydrate-Binding Modules (CBM) in 2 proteins

GH1 (2): Q9K23_18345 [WLP89521.1]; Q9K23_05000 [WLP91618.1]
GH3 (2): Q9K23_22290 [WLP90213.1]; Q9K23_15140 [WLP88938.1]
GH13 (5): Q9K23_03695 [WLP91385.1]; Q9K23_12510 [WLP88456.1]; Q9K23_23485 (TreY) [WLP90433.1]; Q9K23_02995 [WLP92967.1]; Q9K23_23430 (TreZ) [WLP90424.1]
GH16 (2): Q9K23_07995 [WLP92160.1]; Q9K23_01205 [WLP90942.1]
GH26 (1): Q9K23_08125 [WLP92185.1]
GH27 (1): Q9K23_20585 [WLP93209.1]
GH31 (1): Q9K23_20630 [WLP89915.1]
GH43 (1): Q9K23_10530 [WLP92622.1]
GH57 (1): Q9K23_21625 [WLP90092.1]
GH63 (1): Q9K23_13155 [WLP88574.1]
GH65 (1): Q9K23_06035 [WLP91805.1]
GH77 (1): Q9K23_20245 (MalQ) [WLP89850.1]
GH178 (1): Q9K23_07145 [WLP92008.1]
GH183 (2): Q9K23_15225 [WLP88955.1]; Q9K23_24575 [WLP93269.1]
GHnc (8): Q9K23_04225 [WLP91475.1]; Q9K23_17600 [WLP89385.1]; Q9K23_06015 [WLP91802.1]; Q9K23_08190 [WLP92194.1]; Q9K23_21115 [WLP90003.1]; Q9K23_05695 [WLP93008.1]; Q9K23_08520 [WLP93046.1]; Q9K23_18560 [WLP89553.1]
GT1 (2): Q9K23_10445 [WLP92606.1]; Q9K23_02205 [WLP92956.1]
GT2 (16): Q9K23_09775 [WLP92489.1]; Q9K23_10455 [WLP92608.1]; Q9K23_08530 [WLP92255.1]; Q9K23_00705 [WLP90855.1]; Q9K23_11245 [WLP92746.1]; Q9K23_19175 (MftF) [WLP89659.1]; Q9K23_11065 [WLP92714.1]; Q9K23_01250 [WLP90950.1]; Q9K23_09770 [WLP92488.1]; Q9K23_04265 [WLP91481.1]; Q9K23_11085 [WLP92718.1]; Q9K23_08170 [WLP92192.1]; Q9K23_01190 [WLP90939.1]; Q9K23_17485 [WLP89364.1]; Q9K23_01220 [WLP90944.1]; Q9K23_01255 [WLP90951.1]
GT4 (11): Q9K23_21620 [WLP90091.1]; Q9K23_08490 (MshA) [WLP92248.1]; Q9K23_21335 (GlgA) [WLP93221.1]; Q9K23_01780 [WLP91046.1]; Q9K23_07800 [WLP92124.1]; Q9K23_07790 [WLP92122.1]; Q9K23_23155 [WLP90374.1]; Q9K23_15090 [WLP88929.1]; Q9K23_07155 [WLP92010.1]; Q9K23_14055 [WLP88735.1]; Q9K23_07615 [WLP93031.1]
GT20 (1): Q9K23_17415 [WLP93156.1]
GT28 (1): Q9K23_23310 (MurG) [WLP90401.1]
GT35 (1): Q9K23_00835 (GlgP) [WLP90879.1]
GT39 (1): Q9K23_06070 [WLP91812.1]
GT51 (2): Q9K23_13430 [WLP88627.1]; Q9K23_10215 [WLP92564.1]
GT53 (5): Q9K23_11165 [WLP92732.1]; Q9K23_11170 [WLP92733.1]; Q9K23_11160 [WLP92731.1]; Q9K23_11180 [WLP93081.1]; Q9K23_11175 [WLP92734.1]
GT81 (1): Q9K23_21315 [WLP90037.1]
GT85 (1): Q9K23_11135 [WLP92727.1]
GT87 (3): Q9K23_23195 [WLP90382.1]; Q9K23_07425 [WLP92061.1]; Q9K23_10625 [WLP92638.1]
GT89 (1): Q9K23_11230 (ZomB) [WLP92743.1]
GT119 (1): Q9K23_12630 [WLP88477.1]
CE1 (1): Q9K23_11220 [WLP92741.1]
CE4 (1): Q9K23_02600 (PuuE) [WLP91184.1]
CE5 (1): Q9K23_12685 [WLP93096.1]
CE9 (1): Q9K23_11770 (NagA) [WLP92846.1]
CE14 (2): Q9K23_05345 (McA) [WLP93001.1]; Q9K23_21225 (MshB) [WLP90021.1]
CEnc (1): Q9K23_19050 [WLP89635.1]
CBM48+GH13 (2): Q9K23_23490 (GlgX) [WLP90434.1]; Q9K23_03700 (GlgB) [WLP92973.1]

Together, these records describe Gordonia sp. NB41Y.